Urea degradation in Neomesorhizobium albiziae

Class: Nitrogen metabolism. Proteins placed by automatic annotation (unreviewed entries).

Sub-pathway: CO(2) and NH(3) from urea (urease route)
Step 1 of 1: urease (EC 3.5.1.5). Genes: ureC (SAMN04488498_104294, A0A1I3Y909), ureA (SAMN04488498_104300, A0A1I3YB48), ureB (SAMN04488498_104297, A0A1I3YB64)
  urea + 2 H2O + H(+) = hydrogencarbonate + 2 NH4(+) [RHEA:20557]
